MapMan bin: Protein homeostasis > proteolysis > metallopeptidase activities > aminopeptidase activities > M20-class IAA-amino acid hydrolase
Species: Micromonas commoda
Database: MapMan bin assignment (PLAZA 5.0)
Identifier: 19.4.5.6.6
Parent bin: Protein homeostasis > proteolysis > metallopeptidase activities > aminopeptidase activities

Genes assigned to this bin (2):
- MCO06G166
- MCO11G570
